A KEGG organism pathway
Organism: Natronosalvus halobius (Prokaryotes > Archaea > Methanobacteriota > Natronosalvus)
Derived from the reference map by orthology, which does not show that the pathway is active here.

## Reactions
Acetoacetyl-[acp] <=> (3R)-3-Hydroxybutanoyl-[acyl-carrier protein]. (3R)-3-Hydroxybutanoyl-[acyl-carrier protein] + NADP+ <=> Acetoacetyl-[acp] + NADPH + H+ (R04533, EC 1.1.1.100). Catalysed by 3-oxoacyl-[acyl-carrier protein] reductase: NGM15_03665, NGM15_17445.
3-Oxohexanoyl-[acp] <=> (3R)-3-Hydroxyhexanoyl-[acyl-carrier protein]. (3R)-3-Hydroxyhexanoyl-[acyl-carrier protein] + NADP+ <=> 3-Oxohexanoyl-[acp] + NADPH + H+ (R04953, EC 1.1.1.100). Catalysed by 3-oxoacyl-[acyl-carrier protein] reductase: NGM15_03665, NGM15_17445.
3-Oxooctanoyl-[acp] <=> (3R)-3-Hydroxyoctanoyl-[acyl-carrier protein]. (3R)-3-Hydroxyoctanoyl-[acyl-carrier protein] + NADP+ <=> 3-Oxooctanoyl-[acp] + NADPH + H+ (R04536, EC 1.1.1.100). Catalysed by 3-oxoacyl-[acyl-carrier protein] reductase: NGM15_03665, NGM15_17445.
3-Oxodecanoyl-[acp] <=> (3R)-3-Hydroxydecanoyl-[acyl-carrier protein]. (3R)-3-Hydroxydecanoyl-[acyl-carrier protein] + NADP+ <=> 3-Oxodecanoyl-[acp] + NADPH (R04534, EC 1.1.1.100). Catalysed by 3-oxoacyl-[acyl-carrier protein] reductase: NGM15_03665, NGM15_17445.
3-Oxododecanoyl-[acp] <=> (3R)-3-Hydroxydodecanoyl-[acyl-carrier protein]. (3R)-3-Hydroxydodecanoyl-[acyl-carrier protein] + NADP+ <=> 3-Oxododecanoyl-[acp] + NADPH + H+ (R04964, EC 1.1.1.100). Catalysed by 3-oxoacyl-[acyl-carrier protein] reductase: NGM15_03665, NGM15_17445.
3-Oxotetradecanoyl-[acp] <=> (3R)-3-Hydroxytetradecanoyl-[acyl-carrier protein]. (3R)-3-Hydroxytetradecanoyl-[acyl-carrier protein] + NADP+ <=> 3-Oxotetradecanoyl-[acp] + NADPH + H+ (R04566, EC 1.1.1.100). Catalysed by 3-oxoacyl-[acyl-carrier protein] reductase: NGM15_03665, NGM15_17445.
3-Oxohexadecanoyl-[acp] <=> (3R)-3-Hydroxypalmitoyl-[acyl-carrier protein]. (3R)-3-Hydroxypalmitoyl-[acyl-carrier protein] + NADP+ <=> 3-Oxohexadecanoyl-[acp] + NADPH + H+ (R04543, EC 1.1.1.100). Catalysed by 3-oxoacyl-[acyl-carrier protein] reductase: NGM15_03665, NGM15_17445.
Acetyl-CoA <=> Malonyl-CoA. ATP + Acetyl-CoA + HCO3- <=> ADP + Orthophosphate + Malonyl-CoA (R00742, EC 6.4.1.2). Catalysed by acetyl-CoA/propionyl-CoA/long-chain acyl-CoA carboxylase, biotin carboxylase, biotin carboxyl carrier protein: NGM15_05520.
Acetyl-CoA + Malonyl-[acyl-carrier protein] => Acetoacetyl-[acp]. Acetyl-CoA + Malonyl-[acyl-carrier protein] <=> Acetoacetyl-[acp] + CoA + CO2 (R10707, EC 2.3.1.180). Catalysed by 3-oxoacyl-[acyl-carrier-protein] synthase III: NGM15_01640.
Hexadecanoic acid => Palmitoyl-CoA. ATP + Hexadecanoic acid + CoA <=> AMP + Palmitoyl-CoA + Diphosphate (R01280, EC 6.2.1.3). Catalysed by long-chain-fatty-acid---CoA ligase: NGM15_10940, NGM15_10945.
3-Oxoacyl-[acyl-carrier protein] <=> (3R)-3-Hydroxyacyl-[acyl-carrier protein]. (3R)-3-Hydroxyacyl-[acyl-carrier protein] + NADP+ <=> 3-Oxoacyl-[acyl-carrier protein] + NADPH + H+ (R02767, EC 1.1.1.100). Catalysed by 3-oxoacyl-[acyl-carrier protein] reductase: NGM15_03665, NGM15_17445.
3-Oxostearoyl-[acp] <=> (3R)-3-Hydroxyoctadecanoyl-[acyl-carrier protein]. 3-Oxostearoyl-[acp] + NADPH + H+ <=> (3R)-3-Hydroxyoctadecanoyl-[acyl-carrier protein] + NADP+ (R07763, EC 1.1.1.100). Catalysed by 3-oxoacyl-[acyl-carrier protein] reductase: NGM15_03665, NGM15_17445.
Long-chain fatty acid => Long-chain acyl-CoA. ATP + Long-chain fatty acid + CoA <=> AMP + Diphosphate + Long-chain acyl-CoA (R00390, EC 6.2.1.3). Catalysed by long-chain-fatty-acid---CoA ligase: NGM15_10940, NGM15_10945.

The pathway described above: Fatty acid biosynthesis - Natronosalvus halobius
KEGG pathway halv00061
Class: Metabolism > Lipid metabolism

## Modules complete in this genome
beta-Oxidation, acyl-CoA synthesis (M00086)
